Folate biosynthesis - Acidilobus saccharovorans
KEGG pathway asc00790
Organism: Acidilobus saccharovorans (Prokaryotes > Archaea > Thermoproteota > Acidilobus)
Genes are placed on KEGG's reference pathway by orthology. The organism may not use every step.
Only part of this genome's gene assignments is listed here.
Class: Metabolism > Metabolism of cofactors and vitamins

## Molybdenum cofactor biosynthesis, GTP => molybdenum cofactor (module M00880, complete in this genome)
(1) GTP => (8S)-3',8-Cyclo-7,8-dihydroguanosine 5'-triphosphate. GTP + S-Adenosyl-L-methionine + Reduced acceptor <=> (8S)-3',8-Cyclo-7,8-dihydroguanosine 5'-triphosphate + 5'-Deoxyadenosine + L-Methionine + Acceptor (R09394, EC 4.1.99.22). Catalysed by GTP 3',8-cyclase: ASAC_1019.
(2) (8S)-3',8-Cyclo-7,8-dihydroguanosine 5'-triphosphate => Precursor Z. (8S)-3',8-Cyclo-7,8-dihydroguanosine 5'-triphosphate + H2O <=> Precursor Z + Diphosphate (R11372, EC 4.6.1.17). Catalysed by cyclic pyranopterin monophosphate synthase: ASAC_1326.
(3) Precursor Z => Molybdopterin. Precursor Z + 2 Thiocarboxy-[sulfur-carrier protein] <=> Molybdopterin + 2 Sulfur-carrier protein (R09395, EC 2.8.1.12). Catalysed by MoaE-MoaD fusion protein: ASAC_0179.
(4) Molybdopterin => Adenylated molybdopterin. ATP + Molybdopterin <=> Diphosphate + Adenylated molybdopterin (R09726, EC 2.7.7.75). Catalysed by molybdopterin adenylyltransferase: ASAC_0995.
(5) Adenylated molybdopterin => Molybdoenzyme molybdenum cofactor. Adenylated molybdopterin + Molybdate <=> Molybdoenzyme molybdenum cofactor + AMP + H2O (R09735, EC 2.10.1.1). Catalysed by molybdopterin molybdotransferase: ASAC_1200, ASAC_1216.

## Further reactions
6-(Hydroxymethyl)-7,8-dihydropterin => 6-Hydroxymethyl-7,8-dihydropterin diphosphate. ATP + 6-(Hydroxymethyl)-7,8-dihydropterin <=> AMP + 6-Hydroxymethyl-7,8-dihydropterin diphosphate (R03503, EC 2.7.6.3). Catalysed by 2-amino-4-hydroxy-6-hydroxymethyldihydropteridine diphosphokinase: ASAC_1215.
GTP => 7,8-Dihydroneopterin 2',3'-cyclic phosphate. GTP + H2O <=> 7,8-Dihydroneopterin 2',3'-cyclic phosphate + Formate + Diphosphate (R10348, EC 3.5.4.39). Catalysed by GTP cyclohydrolase IV: ASAC_0336.
4-(beta-D-Ribofuranosyl)aniline 5'-phosphate + 6-Hydroxymethyl-7,8-dihydropterin diphosphate => N-[(7,8-Dihydropterin-6-yl)methyl]-4-(beta-D-ribofuranosyl)aniline 5'-phosphate. 6-Hydroxymethyl-7,8-dihydropterin diphosphate + 4-(beta-D-Ribofuranosyl)aniline 5'-phosphate <=> N-[(7,8-Dihydropterin-6-yl)methyl]-4-(beta-D-ribofuranosyl)aniline 5'-phosphate + Diphosphate (R10339, EC 2.5.1.105). Catalysed by 7,8-dihydropterin-6-yl-methyl-4-(beta-D-ribofuranosyl)aminobenzene 5'-phosphate synthase: ASAC_0991.
Molybdoenzyme molybdenum cofactor => Guanylyl molybdenum cofactor. Molybdoenzyme molybdenum cofactor + GTP <=> Guanylyl molybdenum cofactor + Diphosphate (R11581, EC 2.7.7.77). Catalysed by molybdenum cofactor guanylyltransferase: ASAC_1398.
5-Phospho-alpha-D-ribose 1-diphosphate + 4-Hydroxybenzoate => 4-(beta-D-Ribofuranosyl)phenol 5'-phosphate. 5-Phospho-alpha-D-ribose 1-diphosphate + 4-Hydroxybenzoate <=> 4-(beta-D-Ribofuranosyl)phenol 5'-phosphate + CO2 + Diphosphate (R11102, EC 2.4.2.54). Catalysed by beta-ribofuranosylaminobenzene 5'-phosphate synthase: ASAC_0184, ASAC_0528.

## Modules complete in this genome
Molybdenum cofactor biosynthesis, GTP => molybdenum cofactor (M00880)
